Chlorella Ohadii GEM (fayazsoleymani/c_ohadii_GEM): superpathway of pyrimidine deoxyribonucleotides de novo biosynthesis (E. coli)
Organism: Chlorella ohadii
7 reactions and 12 genes.

1. dTDP kinase (DTDPKIN-RXN), EC 2.7.4.6
   dTDP + ATP -> dTTP + ADP  (cytoplasm)
   Genes: (KAI7844367.1 and KAI7845218.1 and KAI7845554.1) or KAI7839914.1 or KAI7840054.1

2. thymidylate synthase;5,10-methylenetetrahydrofolate:dUMP C-methyltransferase;dTMP synthase (THYMIDYLATESYN-RXN), EC 2.1.1.45
   dUMP + METHYLENE-THF-GLU-N -> DIHYDROFOLATE-GLU-N + dTMP  (cytoplasm)
   Genes: KAI7835631.1 or KAI7835628.1

3. dUTP diphosphatase;dUTP pyrophosphohydrolase;deoxyuridine 5'-triphosphate nucleotidohydrolase (DUTP-PYROP-RXN), EC 3.6.1.23, 3.6.1.9
   H2O + dUTP -> H+ + diphosphate + dUMP  (mitochondrion)
   Genes: KAI7844965.1

4. UDP reductase (UDPREDUCT-RXN), EC 1.17.4.1
   Red-Thioredoxin + UDP -> dUDP + Ox-Thioredoxin + H2O  (cytoplasm)
   Genes: KAI7836306.1 or KAI7846233.1 or KAI7841796.1 or KAI7846232.1

5. dUDP kinase (DUDPKIN-RXN), EC 2.7.4.6
   dUDP + ATP -> dUTP + ADP  (cytoplasm)
   Genes: (KAI7844367.1 and KAI7845218.1) or KAI7840054.1

6. CDP reductase (CDPREDUCT-RXN), EC 1.17.4.1
   CDP + Red-Thioredoxin -> dCDP + Ox-Thioredoxin + H2O  (cytoplasm)
   Genes: KAI7836306.1 or KAI7846233.1 or KAI7841796.1 or KAI7846232.1

7. dCDP kinase (DCDPKIN-RXN), EC 2.7.4.6
   dCDP + ATP -> ADP + dCTP  (cytoplasm)
   Genes: (KAI7844367.1 and KAI7845218.1 and KAI7845554.1) or KAI7839914.1 or KAI7840054.1